Pathway: Valine, leucine and isoleucine degradation - Ammodytes marinus (lesser sand-eel)
KEGG pathway ammm00280
Organism: Ammodytes marinus (lesser sand-eel)
Projected from a reference pathway through KEGG orthologs, so not all of it need apply to this organism.
Only part of this genome's gene assignments is listed here.
Class: Metabolism > Amino acid metabolism

[Reactions]
* 4-Methyl-2-oxopentanoate + Thiamin diphosphate => 3-Methyl-1-hydroxybutyl-ThPP. 4-Methyl-2-oxopentanoate + Thiamin diphosphate <=> 3-Methyl-1-hydroxybutyl-ThPP + CO2 (R07601, EC 1.2.4.4). Catalysed by 2-oxoisovalerate dehydrogenase E1 component subunit alpha: bckdha (307269673).
* 3-Methyl-1-hydroxybutyl-ThPP + Enzyme N6-(lipoyl)lysine <=> [Dihydrolipoyllysine-residue (2-methylpropanoyl)transferase] S-(3-methylbutanoyl)dihydrolipoyllysine + Thiamin diphosphate (R07602, EC 1.2.4.4). Catalysed by 2-oxoisovalerate dehydrogenase E1 component subunit alpha: bckdha.
* Enzyme N6-(dihydrolipoyl)lysine => Enzyme N6-(lipoyl)lysine. Enzyme N6-(dihydrolipoyl)lysine + NAD+ <=> Enzyme N6-(lipoyl)lysine + NADH + H+ (R07618, EC 1.8.1.4). Catalysed by dihydrolipoyl dehydrogenase: dld (307250756).
* 3-Methylbutanoyl-CoA => 3-Methylcrotonyl-CoA. 3-Methylbutanoyl-CoA + FAD <=> 3-Methylcrotonyl-CoA + FADH2 (R04095, EC 1.3.8.7). Catalysed by acyl-CoA dehydrogenase: acadm (307255818).
* 3-Methylglutaconyl-CoA <=> (S)-3-Hydroxy-3-methylglutaryl-CoA. (S)-3-Hydroxy-3-methylglutaryl-CoA <=> 3-Methylglutaconyl-CoA + H2O (R02085, EC 4.2.1.18). Catalysed by methylglutaconyl-CoA hydratase: auh (307265141).
* Propanoyl-CoA => (S)-Methylmalonyl-CoA. ATP + Propanoyl-CoA + HCO3- <=> ADP + Orthophosphate + (S)-Methylmalonyl-CoA (R01859, EC 6.4.1.3). Catalysed by propionyl-CoA carboxylase beta subunit: pccb (307261404).
* (R)-Methylmalonyl-CoA <=> Succinyl-CoA (R00833, EC 5.4.99.2). Catalysed by methylmalonyl-CoA mutase: mmut (307266214).
* 3-Methyl-2-oxobutanoic acid + Thiamin diphosphate => 2-Methyl-1-hydroxypropyl-ThPP. 3-Methyl-2-oxobutanoic acid + Thiamin diphosphate <=> 2-Methyl-1-hydroxypropyl-ThPP + CO2 (R07599, EC 1.2.4.4). Catalysed by 2-oxoisovalerate dehydrogenase E1 component subunit alpha: bckdha.
* 2-Methyl-1-hydroxypropyl-ThPP + Enzyme N6-(lipoyl)lysine <=> [Dihydrolipoyllysine-residue (2-methylpropanoyl)transferase] S-(2-methylpropanoyl)dihydrolipoyllysine + Thiamin diphosphate (R07600, EC 1.2.4.4). Catalysed by 2-oxoisovalerate dehydrogenase E1 component subunit alpha: bckdha.
* (S)-3-Methyl-2-oxopentanoic acid + Thiamin diphosphate => 2-Methyl-1-hydroxybutyl-ThPP. (S)-3-Methyl-2-oxopentanoic acid + Thiamin diphosphate <=> 2-Methyl-1-hydroxybutyl-ThPP + CO2 (R07603, EC 1.2.4.4). Catalysed by 2-oxoisovalerate dehydrogenase E1 component subunit alpha: bckdha.
* Enzyme N6-(lipoyl)lysine + 2-Methyl-1-hydroxybutyl-ThPP => [Dihydrolipoyllysine-residue (2-methylpropanoyl)transferase] S-(2-methylbutanoyl)dihydrolipoyllysine + Thiamin diphosphate. 2-Methyl-1-hydroxybutyl-ThPP + Enzyme N6-(lipoyl)lysine <=> [Dihydrolipoyllysine-residue (2-methylpropanoyl)transferase] S-(2-methylbutanoyl)dihydrolipoyllysine + Thiamin diphosphate (R07604, EC 1.2.4.4). Catalysed by 2-oxoisovalerate dehydrogenase E1 component subunit alpha: bckdha.
* (S)-2-Methylbutanoyl-CoA => 2-Methylbut-2-enoyl-CoA. (S)-2-Methylbutanoyl-CoA + Acceptor <=> 2-Methylbut-2-enoyl-CoA + Reduced acceptor (R03172, EC 1.3.8.7). Catalysed by acyl-CoA dehydrogenase: acadm.
* 2-Methylbut-2-enoyl-CoA => (2S,3S)-3-Hydroxy-2-methylbutanoyl-CoA. (2S,3S)-3-Hydroxy-2-methylbutanoyl-CoA <=> 2-Methylbut-2-enoyl-CoA + H2O (R04204, EC 4.2.1.17). Catalysed by enoyl-CoA hydratase: echs1 (307258032); enoyl-CoA hydratase / 3-hydroxyacyl-CoA dehydrogenase / 3,2-trans-enoyl-CoA isomerase: ehhadh (307258483); enoyl-CoA hydratase / long-chain 3-hydroxyacyl-CoA dehydrogenase: hadhab (307262255).
* (2S,3S)-3-Hydroxy-2-methylbutanoyl-CoA <=> 2-Methylacetoacetyl-CoA. (2S,3S)-3-Hydroxy-2-methylbutanoyl-CoA + NAD+ <=> 2-Methylacetoacetyl-CoA + NADH + H+ (R04203, EC 1.1.1.35). Catalysed by enoyl-CoA hydratase / 3-hydroxyacyl-CoA dehydrogenase / 3,2-trans-enoyl-CoA isomerase: ehhadh.
* 2-Methylacetoacetyl-CoA => Propanoyl-CoA + Acetyl-CoA. Propanoyl-CoA + Acetyl-CoA <=> CoA + 2-Methylacetoacetyl-CoA (R00927, EC 2.3.1.16). Catalysed by acetyl-CoA acyltransferase 2: acaa2 (307264892).
* Acetyl-CoA <=> Acetoacetyl-CoA. 2 Acetyl-CoA <=> CoA + Acetoacetyl-CoA (R00238, EC 2.3.1.16). Catalysed by acetyl-CoA acyltransferase 2: acaa2.
* 2-Methylpropanoyl-CoA => 2-Methylprop-2-enoyl-CoA. 2-Methylpropanoyl-CoA + Acceptor <=> 2-Methylprop-2-enoyl-CoA + Reduced acceptor (R02661, EC 1.3.8.7). Catalysed by acyl-CoA dehydrogenase: acadm.
* 2-Methylprop-2-enoyl-CoA => (S)-3-Hydroxyisobutyryl-CoA. 2-Methylprop-2-enoyl-CoA + H2O <=> (S)-3-Hydroxyisobutyryl-CoA (R04224, EC 4.2.1.17). Catalysed by enoyl-CoA hydratase: echs1; enoyl-CoA hydratase / 3-hydroxyacyl-CoA dehydrogenase / 3,2-trans-enoyl-CoA isomerase: ehhadh; enoyl-CoA hydratase / long-chain 3-hydroxyacyl-CoA dehydrogenase: hadhab.
* (S)-3-Hydroxyisobutyryl-CoA => (S)-3-Hydroxyisobutyrate. (S)-3-Hydroxyisobutyryl-CoA + H2O <=> CoA + (S)-3-Hydroxyisobutyrate (R05064, EC 3.1.2.4). Catalysed by 3-hydroxyisobutyryl-CoA hydrolase: hibch (307258209).
* (S)-3-Hydroxyisobutyrate <=> (S)-Methylmalonate semialdehyde. (S)-3-Hydroxyisobutyrate + NAD+ <=> (S)-Methylmalonate semialdehyde + NADH + H+ (R05066, EC 1.1.1.31). Catalysed by 3-hydroxyisobutyrate dehydrogenase: hibadhb (307259975), hibadha (307264594).
* (S)-Methylmalonate semialdehyde => Methylmalonate. (S)-Methylmalonate semialdehyde + NAD+ + H2O <=> Methylmalonate + NADH + H+ (R03869, EC 1.2.1.3). Catalysed by aldehyde dehydrogenase family 9 member A1: LOC307254771 (307254771), aldh9a1b (307255316).
* 3-Methylcrotonyl-CoA <=> 3-Hydroxyisovaleryl-CoA. 3-Hydroxyisovaleryl-CoA <=> 3-Methylcrotonyl-CoA + H2O (R04137, EC 4.2.1.17). Catalysed by enoyl-CoA hydratase: echs1; enoyl-CoA hydratase / 3-hydroxyacyl-CoA dehydrogenase / 3,2-trans-enoyl-CoA isomerase: ehhadh; enoyl-CoA hydratase / long-chain 3-hydroxyacyl-CoA dehydrogenase: hadhab.
* Acetoacetate <=> Acetoacetyl-CoA. Succinyl-CoA + Acetoacetate <=> Succinate + Acetoacetyl-CoA (R00410, EC 2.8.3.5). Catalysed by 3-oxoacid CoA-transferase: oxct1a (307258933).
